One subsystem of AGORA2 Corynebacterium jeikeium Cj30184 10, a genome-scale metabolic model of Corynebacterium jeikeium Cj30184 10, version 2.01: 10 reactions and 12 genes.

1. aldehyde dehydrogenase (aminoacetaldehyde, nad[c]), EC 1.2.1.3
   Aminoacetaldehyde + H2O + NAD+ ⇌ Glycine + 2 H+ + NADH  (cytosol)
   Genes: JQ45_RS03070

2. Acetyl-CoA:carbon-dioxide ligase (ADP-forming), EC 6.4.1.2
   Acetyl-CoA + Carboxybiotin-carboxyl-carrier protein → Holocarboxylase (biotin covalent bound to Lys residue of apoC) + Malonyl-CoA  (cytosol)
   Genes: JQ45_RS07165 and JQ45_RS07165

3. 2-Oxogluterate synthase, EC 1.2.4.2, 1.8.1.4, 2.3.1.61
   CO2 + NADH + Succinyl-CoA → 2-Oxoglutarate + CoA + NAD+  (cytosol)
   Genes: JQ45_RS05335 or JQ45_RS05335

4. L-Lactate dehydrogenase, irreversible
   2 Ferricytochrome c + L-lactate → 2 Ferrocytochrome C + 2 H+ + Pyruvate  (cytosol)
   Genes: JQ45_RS02620 or JQ45_RS07735

5. pyruvate oxidase, EC 1.2.2.2
   H2O + Pyruvate + Ubiquinone-8 → Acetate + CO2 + Ubiquinol-8  (cytosol)
   Genes: JQ45_RS06540

6. acetate kinase, EC 2.7.2.1
   Acetate + ATP ⇌ Acetyl phosphate + ADP  (cytosol)
   Genes: JQ45_RS08020 or JQ45_RS06585

7. phosphotransacetylase, EC 2.3.1.8
   Acetyl-CoA + phosphate ⇌ Acetyl phosphate + CoA  (cytosol)
   Genes: JQ45_RS06590 or JQ45_RS08025 or JQ45_RS09255

8. L-Lactate dehydrogenase (ubiquinone), EC 1.1.2.3
   L-lactate + Ubiquinone-8 → Pyruvate + Ubiquinol-8  (cytosol)
   Genes: JQ45_RS02620 or JQ45_RS07735

9. L-Lactate dehydrogenase (menaquinone), EC 1.1.2.3
   L-lactate + Menaquinone 8 → Menaquinol 8 + Pyruvate  (cytosol)
   Genes: JQ45_RS07735 or JQ45_RS02620

10. phosphoenolpyruvate carboxylase, reversible, EC 4.1.1.31
   H+ + Oxaloacetate + phosphate ⇌ CO2 + H2O + Phosphoenolpyruvate  (cytosol)
   Genes: JQ45_RS10595

Subsystem: Pyruvate metabolism